Amino sugar and nucleotide sugar metabolism - Silicimonas algicola
KEGG pathway salo00520
Organism: Silicimonas algicola (Prokaryotes > Bacteria > Alphaproteobacteria > Silicimonas)
Projected from a reference pathway through KEGG orthologs, so not all of it need apply to this organism.
Class: Metabolism > Glycan biosynthesis and metabolism

[UDP-MurNAc biosynthesis, Fru-6P => UDP-MurNAc (module M00995, complete in this genome)]
1) D-Fructose 6-phosphate => D-Glucosamine 6-phosphate. L-Glutamine + D-Fructose 6-phosphate <=> L-Glutamate + D-Glucosamine 6-phosphate (R00768, EC 2.6.1.16). Catalysed by glutamine---fructose-6-phosphate transaminase (isomerizing): glmS (EF888_13580).
2) D-Glucosamine 6-phosphate <=> alpha-D-Glucosamine 1-phosphate. alpha-D-Glucosamine 1-phosphate <=> D-Glucosamine 6-phosphate (R02060, EC 5.4.2.10). Catalysed by phosphoglucosamine mutase: EF888_09525.
3) alpha-D-Glucosamine 1-phosphate => N-Acetyl-alpha-D-glucosamine 1-phosphate. Acetyl-CoA + alpha-D-Glucosamine 1-phosphate <=> CoA + N-Acetyl-alpha-D-glucosamine 1-phosphate (R05332, EC 2.3.1.157). Catalysed by bifunctional UDP-N-acetylglucosamine pyrophosphorylase / glucosamine-1-phosphate N-acetyltransferase: glmU (EF888_13585).
4) N-Acetyl-alpha-D-glucosamine 1-phosphate => UDP-N-acetyl-alpha-D-glucosamine. UTP + N-Acetyl-alpha-D-glucosamine 1-phosphate <=> Diphosphate + UDP-N-acetyl-alpha-D-glucosamine (R00416, EC 2.7.7.23). Catalysed by bifunctional UDP-N-acetylglucosamine pyrophosphorylase / glucosamine-1-phosphate N-acetyltransferase: glmU.
5) UDP-N-acetyl-alpha-D-glucosamine => UDP-N-acetyl-3-(1-carboxyvinyl)-D-glucosamine. Phosphoenolpyruvate + UDP-N-acetyl-alpha-D-glucosamine <=> UDP-N-acetyl-3-(1-carboxyvinyl)-D-glucosamine + Orthophosphate (R00660, EC 2.5.1.7). Catalysed by UDP-N-acetylglucosamine 1-carboxyvinyltransferase: murA (EF888_06990).
6) UDP-N-acetyl-3-(1-carboxyvinyl)-D-glucosamine => UDP-N-acetylmuramate. UDP-N-acetylmuramate + NAD+ <=> UDP-N-acetyl-3-(1-carboxyvinyl)-D-glucosamine + NADH + H+ (R03191, EC 1.3.1.98). Catalysed by UDP-N-acetylmuramate dehydrogenase: murB (EF888_08910). Alternatively: UDP-N-acetylmuramate + NADP+ <=> UDP-N-acetyl-3-(1-carboxyvinyl)-D-glucosamine + NADPH + H+ (R03192, EC 1.3.1.98). Catalysed by UDP-N-acetylmuramate dehydrogenase: murB.

[UDP-Glc biosynthesis, Glc => UDP-Glc (module M00549, complete in this genome)]
1) alpha-D-Glucose => alpha-D-Glucose 6-phosphate. ATP + alpha-D-Glucose <=> ADP + alpha-D-Glucose 6-phosphate (R01786, EC 2.7.1.2). Catalysed by glucokinase: EF888_12295.
2) alpha-D-Glucose 6-phosphate <=> D-Glucose 1-phosphate. D-Glucose 1-phosphate <=> alpha-D-Glucose 6-phosphate (R00959, EC 5.4.2.2). Catalysed by phosphoglucomutase: EF888_01945.
3) D-Glucose 1-phosphate <=> UDP-glucose. UTP + D-Glucose 1-phosphate <=> Diphosphate + UDP-glucose (R00289, EC 2.7.7.9). Catalysed by UTP--glucose-1-phosphate uridylyltransferase: EF888_04570, galU (EF888_20940).

[UDP-Xyl/L-Ara biosynthesis, UDP-Glc => UDP-Xyl => UDP-L-Ala (module M00997, complete in this genome)]
1) UDP-glucose => UDP-glucuronate. UDP-glucose + H2O + 2 NAD+ <=> UDP-glucuronate + 2 NADH + 2 H+ (R00286, EC 1.1.1.22). Catalysed by UDPglucose 6-dehydrogenase: EF888_04930.
2) UDP-glucuronate => UDP-D-xylose. UDP-glucuronate <=> UDP-D-xylose + CO2 (R01384, EC 4.1.1.35). Catalysed by UDP-glucuronate decarboxylase: EF888_06060, EF888_08710.
3) UDP-D-xylose <=> UDP-L-arabinose. UDP-L-arabinose <=> UDP-D-xylose (R01473, EC 5.1.3.5). Catalysed by UDP-arabinose 4-epimerase: galE (EF888_08730).

[UDP-MurNAc biosynthesis, anhMurNAc => UDP-MurNAc (module M00996, partly present)]
1) 1,6-Anhydro-N-acetyl-beta-muramate => N-Acetylmuramic acid 6-phosphate. ATP + 1,6-Anhydro-N-acetyl-beta-muramate + H2O <=> ADP + N-Acetylmuramic acid 6-phosphate (R12755, EC 2.7.1.170). Catalysed by anhydro-N-acetylmuramic acid kinase: EF888_12060.
2) N-Acetylmuramic acid 6-phosphate => N-Acetylmuramate. Reaction R11785. No gene is listed for this step.
3) N-Acetylmuramate => N-Acetylmuramic acid alpha-1-phosphate. N-Acetylmuramate + ATP <=> N-Acetylmuramic acid alpha-1-phosphate + ADP (R11024, EC 2.7.1.221). Catalysed by N-acetylmuramate 1-kinase: EF888_21335.
4) N-Acetylmuramic acid alpha-1-phosphate => UDP-N-acetylmuramate. N-Acetylmuramic acid alpha-1-phosphate + UTP <=> UDP-N-acetylmuramate + Diphosphate (R11025, EC 2.7.7.99). Catalysed by N-acetyl-alpha-D-muramate 1-phosphate uridylyltransferase: EF888_21330.

[Further reactions]
D-Mannose 6-phosphate <=> D-Mannose 1-phosphate (R01818, EC 5.4.2.8). Catalysed by phosphomannomutase: EF888_07760, EF888_11645.
UDP-glucuronate <=> UDP-D-galacturonate (R01385, EC 5.1.3.6). Catalysed by UDP-glucuronate 4-epimerase: EF888_04935.
N-Acetyl-D-glucosamine 6-phosphate => D-Glucosamine 6-phosphate. N-Acetyl-D-glucosamine 6-phosphate + H2O <=> D-Glucosamine 6-phosphate + Acetate (R02059, EC 3.5.1.25). Catalysed by N-acetylglucosamine-6-phosphate deacetylase: nagA (EF888_04960).
N-Acetyl-D-glucosamine => N-Acetyl-alpha-D-glucosamine 1-phosphate. N-Acetyl-D-glucosamine + ATP <=> N-Acetyl-alpha-D-glucosamine 1-phosphate + ADP (R08968, EC 2.7.1.162, 2.7.1.-). Catalysed by N-acetylmuramate 1-kinase: EF888_21335.
D-Glucosamine => D-Glucosamine 6-phosphate. ATP + D-Glucosamine <=> ADP + D-Glucosamine 6-phosphate (R01961, EC 2.7.1.8). Catalysed by glucosamine kinase: EF888_04965.
Chitobiose => N-Acetyl-D-glucosamine. Chitobiose + H2O <=> 2 N-Acetyl-D-glucosamine (R00022, EC 3.2.1.52). Catalysed by beta-N-acetylhexosaminidase: EF888_08520.
alpha-D-Glucose 6-phosphate <=> beta-D-Fructose 6-phosphate (R02740, EC 5.3.1.9). Catalysed by glucose-6-phosphate isomerase: EF888_11915.
alpha-D-Glucose 6-phosphate <=> D-Fructose 6-phosphate (R13199, EC 5.3.1.9). Catalysed by glucose-6-phosphate isomerase: EF888_11915.
D-Glucose 1-phosphate <=> ADP-glucose. ATP + D-Glucose 1-phosphate <=> Diphosphate + ADP-glucose (R00948, EC 2.7.7.27). Catalysed by glucose-1-phosphate adenylyltransferase: glgC (EF888_01680).
D-Glucose 1-phosphate => dTDP-glucose. dTTP + D-Glucose 1-phosphate <=> Diphosphate + dTDP-glucose (R02328, EC 2.7.7.24). Catalysed by glucose-1-phosphate thymidylyltransferase: rfbA (EF888_04940).
UDP-glucose => UDP-6-sulfoquinovose. UDP-glucose + Sulfite <=> UDP-6-sulfoquinovose + H2O (R05775, EC 3.13.1.1). Catalysed by UDP-sulfoquinovose synthase: EF888_18185.
1,4-beta-D-Xylan => D-Xylose. D-Xylose + 1,4-beta-D-Xylan <=> 1,4-beta-D-Xylan + H2O (R01433, EC 3.2.1.37). Catalysed by xylan 1,4-beta-xylosidase: EF888_11940.
Arabinan => L-Arabinose. Arabinan + H2O <=> Arabinan + L-Arabinose (R01762, EC 3.2.1.55). Catalysed by alpha-L-arabinofuranosidase: EF888_01645.
D-Mannose => D-Mannose 6-phosphate. Protein N(pi)-phospho-L-histidine + D-Mannose <=> Protein histidine + D-Mannose 6-phosphate (R02630, EC 2.7.1.191). Catalysed by mannose PTS system EIIA component: EF888_00440.
D-Fructose => D-Fructose 6-phosphate. ATP + D-Fructose <=> ADP + D-Fructose 6-phosphate (R00760, EC 2.7.1.4). Catalysed by fructokinase: EF888_03680.

[Modules complete in this genome]
UDP-Glc biosynthesis, Glc => UDP-Glc (M00549)
UDP-GlcNAc biosynthesis, prokaryotes, Fru-6P => UDP-GlcNAc (M00909)
UDP-MurNAc biosynthesis, Fru-6P => UDP-MurNAc (M00995)
UDP-Xyl/L-Ara biosynthesis, UDP-Glc => UDP-Xyl => UDP-L-Ala (M00997)
UDP-GlcA/GalA biosynthesis, UDP-Glc => UDP-GlcA => UDP-GalA (M00999)
